Cysteine biosynthesis in Ralstonia pseudosolanacearum GMI1000

Genome GCF_000009125.1 (Betaproteobacteria); 6 of 8 orthologous groups present.

- CysN, Sulfate adenylyltransferase large subunit (COG2895; EC 2.7.7.4): RS_RS12150 (WP_011002341.1, 435 aa)
  sulfate + ATP + H(+) = adenosine 5'-phosphosulfate + diphosphate
- CysC, Adenylylsulfate kinase (COG0529; EC 2.7.1.25): RS_RS15910 (WP_011003055.1, 192 aa), RS_RS17945 (WP_011003481.1, 205 aa)
  adenosine 5'-phosphosulfate + ATP = 3'-phosphoadenylyl sulfate + ADP + H(+)
- CysH, Phosphoadenylyl sulfate (PAPS) reductase (COG0175; EC 1.8.4.8): RS_RS12155 (WP_011002342.1, 316 aa), RS_RS12160 (WP_011002343.1, 267 aa)
  [thioredoxin]-disulfide + sulfite + adenosine 3',5'-bisphosphate + 2 H(+) = [thioredoxin]-dithiol + 3'-phosphoadenylyl sulfate
- CysI, Sulfite reductase beta subunit (hemoprotein) (COG0155; EC 1.8.1.2): RS_RS09400 (WP_011001800.1, 577 aa), RS_RS12170 (WP_011002345.1, 553 aa)
  hydrogen sulfide + 3 NADP(+) + 3 H2O = sulfite + 3 NADPH + 4 H(+)
- CysE, Serine acetyltransferase (COG1045; EC 2.3.1.30): RS_RS05790 (WP_016725822.1, 248 aa), RS_RS27845 (WP_011004687.1, 271 aa)
  L-serine + acetyl-CoA = O-acetyl-L-serine + CoA
- CysK, Cysteine synthase (COG0031; EC 2.5.1.47): RS_RS04560 (WP_011000869.1, 300 aa), RS_RS18485 (WP_011003590.1, 324 aa), RS_RS19170 (WP_011003729.1, 338 aa)
  O-acetyl-L-serine + hydrogen sulfide = L-cysteine + acetate
Not found in this genome: MET3 (COG2046), CysJ (COG0369)
